L-cysteine biosynthesis in Zalophus californianus

Class: Amino-acid biosynthesis. Proteins placed by automatic annotation (unreviewed entries).

Sub-pathway: L-cysteine from L-homocysteine and L-serine
Step 1 of 2: cystathionine beta-synthase (EC 4.2.1.22). Genes: CBS (A0A6J2CGB8)
  L-homocysteine + L-serine = L,L-cystathionine + H2O [RHEA:10112]
Step 2 of 2: cystathionine gamma-lyase (EC 4.4.1.1); homocysteine desulfhydrase (EC 4.4.1.2). Genes: CTH (A0A6J2BNU1)
  L,L-cystathionine + H2O = 2-oxobutanoate + L-cysteine + NH4(+) [RHEA:14005]
  L-cysteine + H2O = hydrogen sulfide + pyruvate + NH4(+) + H(+) [RHEA:24931]
  L-homoserine = 2-oxobutanoate + NH4(+) [RHEA:24923]
  L-homocysteine + H2O = 2-oxobutanoate + hydrogen sulfide + NH4(+) + H(+) [RHEA:14501]
  L-selenocystathionine + H2O = L-selenocysteine + 2-oxobutanoate + NH4(+) [RHEA:31151]
